Organism: Psychrosphaera haliotis. Proteins placed by automatic annotation (unreviewed entries).

Member: cysteine desulfurase (EC 2.8.1.7). Genes: iscS (GNP35_07935, A0A6N8F765)
  (sulfur carrier)-H + L-cysteine = (sulfur carrier)-SH + L-alanine [RHEA:43892]

Pathway: iron-sulfur cluster biosynthesis (cofactor biosynthesis) in Psychrosphaera haliotis.
